AGORA2 Prevotella amnii DNF00307: Valine, leucine, and isoleucine metabolism
Organism: Prevotella amnii DNF00307
6 reactions and 2 genes.
Reactions are grouped by the subsystem they have in other AGORA2 strains.

reaction | equation | compartment | EC | gene rule | PMID
ILETA: Isoleucine Transaminase | 2-Oxoglutarate + L-isoleucine <-> 3-methyl-2-oxopentanoate + L-glutamate | cytoplasm | 2.6.1.42 | HMPREF1860_RS05460 | -
OIVD3: 2-oxoisovalerate dehydrogenase (acylating; 3-methyl-2-oxopentanoate) | 3-methyl-2-oxopentanoate + Coenzyme A + Nicotinamide adenine dinucleotide -> 2-methylbutanoyl-CoA(4-) + Carbon dioxide + Nicotinamide adenine dinucleotide - reduced | cytoplasm | 1.2.1.25 | - | -
LEUTA: Leucine Transaminase | 2-Oxoglutarate + L-leucine <-> 4-methyl-2-oxopentanoate + L-glutamate | cytoplasm | 2.6.1.42, 2.6.1.6, 2.6.1.67 | HMPREF1860_RS05460 | -
OIVD1r: 2-oxoisovalerate dehydrogenase (acylating; 4-methyl-2-oxopentaoate) | 4-methyl-2-oxopentanoate + Coenzyme A + Nicotinamide adenine dinucleotide <-> Carbon dioxide + Isovaleryl-CoA + Nicotinamide adenine dinucleotide - reduced | cytoplasm | 1.2.1.25 | - | -
VALTA: Valine Transaminase | 2-Oxoglutarate + L-valine <-> 3-methyl-2-oxobutanoate + L-glutamate | cytoplasm | 2.6.1.42, 2.6.1.6 | HMPREF1860_RS05460 | -
MMCD: Methylmalonyl Coenzyme A Decarboxylase | proton + (S)-methylmalonyl-CoA(5-) -> Carbon dioxide + Propanoyl-CoA | cytoplasm | 4.1.1.9 | HMPREF1860_RS09830 | -

Genes: HMPREF1860_RS05460, HMPREF1860_RS09830